oleate biosynthesis I (plants)

Organism: Arabidopsis halleri
Source: AhalleriCyc enzyme list, placed on PMN pathways by enzyme name (computationally predicted pathway/genome database)

Identifier: PWY-5147
Synonyms: stearoyl-ACP desaturation pathway
Pathway class: Oleate Biosynthesis
Part of: superpathway of fatty acid biosynthesis II (plant)
Linked pathways: a stearoyl-[acp] -> stearate biosynthesis II (bacteria and plants)
Evidence in the reference record: computational

Summary (from the reference record of this pathway):
In most plants, the primary products of the fatty acid biosynthesis pathway (fatty acid elongation -- saturated) are palmitoyl-ACP (16:0-ACP) and stearoyl-ACP (18:0-ACP) which give rise to the two commonly found saturated fatty acids palmitate (16:0) and stearate (18:0) respectively. In addition to saturated fatty acids, plants also produce a large amount of unsaturated fatty acids such as 16:1, 16:2, 16:3, 18:1, 18:2, and 18:3. Stearoyl-ACP desaturase (a delta9 desaturase) is ubiquitous to plants. It introduces the first double bond to stearoyl-ACP in generating oleoyl-ACP (18:1-ACP) which gives rise to oleate (18:1), the most common mono-unsaturated fatty acid. After free oleate and palmitate have been incorporated into lipids, additional double bounds are inserted to give rise to 16:1, 16:2, 16:3, 18:2, and 18:3 unsaturated fatty acids (glycolipid desaturation, phospholipid desaturation).

Steps:
1. a stearoyl-[acp] + 2 reduced ferredoxin [iron-sulfur] cluster + dioxygen + 2 H+ => an oleoyl-[acp] + 2 oxidized ferredoxin [iron-sulfur] cluster + 2 H2O (EC 1.14.19.2; RXN-7903)
   enzyme: stearoyl-[acyl-carrier-protein] 9-desaturase, encoded by Ah6G17650, Ah6G17660, Ah3G05980, Ah3G05990, Ah4G32550, Ah1G43000
2. an oleoyl-[acp] + H2O => a soluble [acyl-carrier protein] + oleate + H+ (EC 3.1.2.14; 3.1.2.14-RXN)
   enzyme: Oleoyl-[acyl-carrier-protein] hydrolase, encoded by Ah1G09070, Ah7G33170, Ah3G31120
3. oleate + coenzyme A + ATP => oleoyl-CoA + AMP + diphosphate (EC 6.2.1.3; RXN-9644)
   enzyme: acyl-CoA synthetase, encoded by Ah49U00030, Ah6G30000, Ah6G36420, Ah2G29750, Ah7G17660, Ah3G01660, Ah4G37010, Ah4G37020, Ah3G32340, Ah1G47400

Genes (19): Ah6G17650, Ah6G17660, Ah3G05980, Ah3G05990, Ah4G32550, Ah1G43000, Ah1G09070, Ah7G33170, Ah3G31120, Ah49U00030, Ah6G30000, Ah6G36420, Ah2G29750, Ah7G17660, Ah3G01660, Ah4G37010, Ah4G37020, Ah3G32340, Ah1G47400
